# Amino sugar and nucleotide sugar metabolism - Actinoplanes missouriensis
KEGG pathway ams00520
Organism: Actinoplanes missouriensis (Prokaryotes > Bacteria > Actinomycetota > Actinoplanes)
Projected from a reference pathway through KEGG orthologs, so not all of it need apply to this organism.
Class: Metabolism > Glycan biosynthesis and metabolism

## UDP-MurNAc biosynthesis, Fru-6P => UDP-MurNAc (module M00995, complete in this genome)
1. D-Fructose 6-phosphate => D-Glucosamine 6-phosphate. L-Glutamine + D-Fructose 6-phosphate <=> L-Glutamate + D-Glucosamine 6-phosphate (R00768, EC 2.6.1.16). Catalysed by glutamine---fructose-6-phosphate transaminase (isomerizing): AMIS_6610, AMIS_72270, AMIS_72980.
2. D-Glucosamine 6-phosphate <=> alpha-D-Glucosamine 1-phosphate. alpha-D-Glucosamine 1-phosphate <=> D-Glucosamine 6-phosphate (R02060, EC 5.4.2.10). Catalysed by phosphoglucosamine mutase: AMIS_6580.
3. alpha-D-Glucosamine 1-phosphate => N-Acetyl-alpha-D-glucosamine 1-phosphate. Acetyl-CoA + alpha-D-Glucosamine 1-phosphate <=> CoA + N-Acetyl-alpha-D-glucosamine 1-phosphate (R05332, EC 2.3.1.157). Catalysed by bifunctional UDP-N-acetylglucosamine pyrophosphorylase / glucosamine-1-phosphate N-acetyltransferase: AMIS_75030.
4. N-Acetyl-alpha-D-glucosamine 1-phosphate => UDP-N-acetyl-alpha-D-glucosamine. UTP + N-Acetyl-alpha-D-glucosamine 1-phosphate <=> Diphosphate + UDP-N-acetyl-alpha-D-glucosamine (R00416, EC 2.7.7.23). Catalysed by bifunctional UDP-N-acetylglucosamine pyrophosphorylase / glucosamine-1-phosphate N-acetyltransferase: AMIS_75030.
5. UDP-N-acetyl-alpha-D-glucosamine => UDP-N-acetyl-3-(1-carboxyvinyl)-D-glucosamine. Phosphoenolpyruvate + UDP-N-acetyl-alpha-D-glucosamine <=> UDP-N-acetyl-3-(1-carboxyvinyl)-D-glucosamine + Orthophosphate (R00660, EC 2.5.1.7). Catalysed by UDP-N-acetylglucosamine 1-carboxyvinyltransferase: AMIS_14070, AMIS_71860.
6. UDP-N-acetyl-3-(1-carboxyvinyl)-D-glucosamine => UDP-N-acetylmuramate. UDP-N-acetylmuramate + NAD+ <=> UDP-N-acetyl-3-(1-carboxyvinyl)-D-glucosamine + NADH + H+ (R03191, EC 1.3.1.98). Catalysed by UDP-N-acetylmuramate dehydrogenase: murB (AMIS_76600). Alternatively: UDP-N-acetylmuramate + NADP+ <=> UDP-N-acetyl-3-(1-carboxyvinyl)-D-glucosamine + NADPH + H+ (R03192, EC 1.3.1.98). Catalysed by UDP-N-acetylmuramate dehydrogenase: murB.

## UDP-Glc biosynthesis, Glc => UDP-Glc (module M00549, complete in this genome)
1. alpha-D-Glucose => alpha-D-Glucose 6-phosphate. ATP + alpha-D-Glucose <=> ADP + alpha-D-Glucose 6-phosphate (R01786, EC 2.7.1.2). Catalysed by glucokinase: AMIS_14420, AMIS_24620, AMIS_52170, AMIS_77190. Alternatively: Polyphosphate + alpha-D-Glucose <=> Polyphosphate + alpha-D-Glucose 6-phosphate (R02189, EC 2.7.1.63). Catalysed by polyphosphate glucokinase: AMIS_54510, AMIS_68020.
2. alpha-D-Glucose 6-phosphate <=> D-Glucose 1-phosphate. D-Glucose 1-phosphate <=> alpha-D-Glucose 6-phosphate (R00959, EC 5.4.2.2). Catalysed by phosphoglucomutase: AMIS_48200.
3. D-Glucose 1-phosphate <=> UDP-glucose. UTP + D-Glucose 1-phosphate <=> Diphosphate + UDP-glucose (R00289, EC 2.7.7.9). Catalysed by UTP--glucose-1-phosphate uridylyltransferase: AMIS_75310.

## GDP-Man biosynthesis, Fru-6P => GDP-Man (module M01000, complete in this genome)
1. D-Fructose 6-phosphate <=> D-Mannose 6-phosphate. D-Mannose 6-phosphate <=> D-Fructose 6-phosphate (R00772, EC 5.3.1.8). Catalysed by mannose-6-phosphate isomerase: AMIS_8690.
2. D-Mannose 6-phosphate <=> D-Mannose 1-phosphate (R01818, EC 5.4.2.8). Catalysed by phosphomannomutase: AMIS_74640, AMIS_8650.
3. D-Mannose 1-phosphate <=> GDP-mannose. GTP + D-Mannose 1-phosphate <=> Diphosphate + GDP-mannose (R00885, EC 2.7.7.13). Catalysed by mannose-1-phosphate guanylyltransferase: AMIS_8510.

## UDP-Gal biosynthesis, Gal => UDP-Gal (module M00554, complete in this genome)
1. alpha-D-Galactose => alpha-D-Galactose 1-phosphate. ATP + alpha-D-Galactose <=> ADP + alpha-D-Galactose 1-phosphate (R01092, EC 2.7.1.6). Catalysed by galactokinase: AMIS_74930.
2. alpha-D-Galactose 1-phosphate <=> UDP-alpha-D-galactose. UDP-glucose + alpha-D-Galactose 1-phosphate <=> D-Glucose 1-phosphate + UDP-alpha-D-galactose (R00955, EC 2.7.7.12). Catalysed by UDPglucose--hexose-1-phosphate uridylyltransferase: AMIS_7260.

## UDP-MurNAc biosynthesis, anhMurNAc => UDP-MurNAc (module M00996, partly present)
1. 1,6-Anhydro-N-acetyl-beta-muramate => N-Acetylmuramic acid 6-phosphate. Reaction R12755. No gene is listed for this step.
2. N-Acetylmuramic acid 6-phosphate => N-Acetylmuramate. N-Acetylmuramic acid 6-phosphate + H2O <=> N-Acetylmuramate + Orthophosphate (R11785, EC 3.1.3.105). Catalysed by N-acetyl-D-muramate 6-phosphate phosphatase: AMIS_68030.
3. N-Acetylmuramate => N-Acetylmuramic acid alpha-1-phosphate. Reaction R11024. No gene is listed for this step.
4. N-Acetylmuramic acid alpha-1-phosphate => UDP-N-acetylmuramate. N-Acetylmuramic acid alpha-1-phosphate + UTP <=> UDP-N-acetylmuramate + Diphosphate (R11025, EC 2.7.7.99). Catalysed by N-acetyl-alpha-D-muramate 1-phosphate uridylyltransferase: AMIS_14260.

## Further reactions
  UDP-glucose => UDP-glucuronate. UDP-glucose + H2O + 2 NAD+ <=> UDP-glucuronate + 2 NADH + 2 H+ (R00286, EC 1.1.1.22). Catalysed by UDPglucose 6-dehydrogenase: AMIS_51250.
  UDP-glucose <=> UDP-alpha-D-galactose (R00291, EC 5.1.3.2). Catalysed by UDP-glucose 4-epimerase: AMIS_4830, AMIS_74920, AMIS_75900.
  UDP-N-acetyl-alpha-D-glucosamine <=> UDP-N-acetyl-D-mannosamine (R00420, EC 5.1.3.14). Catalysed by UDP-N-acetylglucosamine 2-epimerase (non-hydrolysing): AMIS_58720, AMIS_78750.
  Chitin => N-Acetyl-D-glucosamine. Chitin + H2O <=> N-Acetyl-D-glucosamine + Chitin (R01206, EC 3.2.1.14). Catalysed by chitinase: AMIS_12680, AMIS_13300, AMIS_14680, AMIS_40000, AMIS_4550, AMIS_60510, AMIS_72290, AMIS_72540.
  N-Acetyl-D-mannosamine 6-phosphate <=> N-Acetyl-D-glucosamine 6-phosphate. N-Acetyl-D-glucosamine 6-phosphate <=> N-Acetyl-D-mannosamine 6-phosphate (R02087, EC 5.1.3.9). Catalysed by N-acylglucosamine-6-phosphate 2-epimerase: AMIS_24630.
  N-Acetyl-D-glucosamine 6-phosphate => D-Glucosamine 6-phosphate. N-Acetyl-D-glucosamine 6-phosphate + H2O <=> D-Glucosamine 6-phosphate + Acetate (R02059, EC 3.5.1.25). Catalysed by N-acetylglucosamine-6-phosphate deacetylase: AMIS_77200.
  Chitosan => D-Glucosaminide. Chitosan + H2O <=> D-Glucosaminide + Chitosan (R02833, EC 3.2.1.132). Catalysed by chitosanase: AMIS_60150, AMIS_73130.
  Chitin => Chitobiose. Chitin + H2O <=> Chitobiose + Chitin (R02334, EC 3.2.1.14). Catalysed by chitinase: AMIS_12680, AMIS_13300, AMIS_14680, AMIS_40000, AMIS_4550, AMIS_60510, AMIS_72290, AMIS_72540.
  Chitobiose => N-Acetyl-D-glucosamine. Chitobiose + H2O <=> 2 N-Acetyl-D-glucosamine (R00022, EC 3.2.1.52). Catalysed by beta-N-acetylhexosaminidase: AMIS_13050, AMIS_63140, AMIS_71580; hexosaminidase: AMIS_10200, AMIS_62470.
  alpha-D-Glucose 6-phosphate <=> beta-D-Fructose 6-phosphate (R02740, EC 5.3.1.9). Catalysed by glucose-6-phosphate isomerase: AMIS_49140.
  alpha-D-Glucose 6-phosphate <=> D-Fructose 6-phosphate (R13199, EC 5.3.1.9). Catalysed by glucose-6-phosphate isomerase: AMIS_49140.
  D-Glucose 1-phosphate <=> ADP-glucose. ATP + D-Glucose 1-phosphate <=> Diphosphate + ADP-glucose (R00948, EC 2.7.7.27). Catalysed by glucose-1-phosphate adenylyltransferase: AMIS_52000.
  D-Glucose 1-phosphate => dTDP-glucose. dTTP + D-Glucose 1-phosphate <=> Diphosphate + dTDP-glucose (R02328, EC 2.7.7.24). Catalysed by glucose-1-phosphate thymidylyltransferase: AMIS_24350, AMIS_50710.
  Arabinan => L-Arabinose. Arabinan + H2O <=> Arabinan + L-Arabinose (R01762, EC 3.2.1.55). Catalysed by alpha-L-arabinofuranosidase: AMIS_44210, AMIS_67540; arabinoxylan arabinofuranohydrolase: AMIS_28320.
  D-Fructose => D-Fructose 6-phosphate. ATP + D-Fructose <=> ADP + D-Fructose 6-phosphate (R00760, EC 2.7.1.4). Catalysed by fructokinase: AMIS_16600.

## Modules complete in this genome
  UDP-Glc biosynthesis, Glc => UDP-Glc (M00549)
  UDP-Gal biosynthesis, Gal => UDP-Gal (M00554)
  UDP-GlcNAc biosynthesis, prokaryotes, Fru-6P => UDP-GlcNAc (M00909)
  UDP-MurNAc biosynthesis, Fru-6P => UDP-MurNAc (M00995)
  GDP-Man biosynthesis, Fru-6P => GDP-Man (M01000)
